Teichoic acid biosynthesis - Halanaerobium praevalens
KEGG pathway hpk00552
Organism: Halanaerobium praevalens (Prokaryotes > Bacteria > Clostridia > Halanaerobium)
Projected from a reference pathway through KEGG orthologs, so not all of it need apply to this organism.
Class: Metabolism > Glycan biosynthesis and metabolism

Reactions
- di-trans,poly-cis-Undecaprenyl diphosphate => di-trans,poly-cis-Undecaprenyl phosphate. di-trans,poly-cis-Undecaprenyl diphosphate + H2O <=> di-trans,poly-cis-Undecaprenyl phosphate + Orthophosphate (R05627, EC 3.6.1.27). Catalysed by undecaprenyl-diphosphatase: Hprae_0989.
- UDP-N-acetyl-D-glucosamine + di-trans,poly-cis-Undecaprenyl phosphate => N-Acetyl-alpha-D-glucosaminyl-diphospho-ditrans,octacis-undecaprenol. UDP-N-acetyl-D-glucosamine + di-trans,poly-cis-Undecaprenyl phosphate <=> N-Acetyl-alpha-D-glucosaminyl-diphospho-ditrans,octacis-undecaprenol + UMP (R12859, EC 2.7.8.33). Catalysed by UDP-GlcNAc:undecaprenyl-phosphate/decaprenyl-phosphate GlcNAc-1-phosphate transferase: Hprae_1970.
- N-Acetyl-alpha-D-glucosaminyl-diphospho-ditrans,octacis-undecaprenol + UDP-N-acetyl-D-mannosamine => N-Acetyl-beta-D-mannosaminyl-(1->4)-N-acetyl-alpha-D-glucosaminyl-diphospho-ditrans,octacis-undecaprenol. UDP-N-acetyl-D-mannosamine + N-Acetyl-alpha-D-glucosaminyl-diphospho-ditrans,octacis-undecaprenol <=> N-Acetyl-beta-D-mannosaminyl-(1->4)-N-acetyl-alpha-D-glucosaminyl-diphospho-ditrans,octacis-undecaprenol + UDP (R06129, EC 2.4.1.187). Catalysed by N-acetylglucosaminyldiphosphoundecaprenol N-acetyl-beta-D-mannosaminyltransferase: Hprae_1911.
- Phosphatidylglycerol + Glc2-DAG => GroP-Glc2DAG. Phosphatidylglycerol + Glc2-DAG <=> 1,2-Diacyl-sn-glycerol + GroP-Glc2DAG (R12900, EC 2.7.8.20). Catalysed by lipoteichoic acid synthase: Hprae_0405.
- Phosphatidylglycerol + GroP-Glc2DAG => Polyglycerolphosphate lipoteichoic acid. n Phosphatidylglycerol + GroP-Glc2DAG <=> n 1,2-Diacyl-sn-glycerol + Polyglycerolphosphate lipoteichoic acid (R12901). Catalysed by lipoteichoic acid synthase: Hprae_0405.
- UDP-D-glucose + 1,2-Diacyl-sn-glycerol => alpha-Glc-DAG. UDP-D-glucose + 1,2-Diacyl-sn-glycerol <=> UDP + alpha-Glc-DAG (R12902, EC 2.4.1.337). Catalysed by 1,2-diacylglycerol 3-alpha-glucosyltransferase: Hprae_1087.
- Phosphatidylglycerol + GroP-Gal-Glc-DAG => Polyglycerolphosphate lipoteichoic acid. n Phosphatidylglycerol + GroP-Gal-Glc-DAG <=> n 1,2-Diacyl-sn-glycerol + Polyglycerolphosphate lipoteichoic acid (R12813). Catalysed by lipoteichoic acid synthase: Hprae_0405.

Other genes on the map
- Hprae_0812: cell envelope-related transcriptional attenuator [K01005; EC 2.7.8.-]
- Hprae_1342: cell envelope-related transcriptional attenuator [K01005; EC 2.7.8.-]
